Organism: Xenopus tropicalis. Proteins placed by automatic annotation (unreviewed entries).

Sub-pathway: D-fructose 6-phosphate from N-acetylneuraminate
Step 4 of 5: N-acetylglucosamine-6-phosphate deacetylase (EC 3.5.1.25). Genes: amdhd2 (B1H1C0)
  N-acetyl-D-glucosamine 6-phosphate + H2O = D-glucosamine 6-phosphate + acetate [RHEA:22936]

Not placed at a step:
Member: N-acylglucosamine 2-epimerase (EC 5.1.3.8). Genes: renbp (A9JTM3)
  an N-acyl-D-glucosamine = an N-acyl-D-mannosamine [RHEA:19033]
Other members. Genes: renbp (A0A8J0QA09), amdhd2 (A0A8J0QCB2)

Pathway: N-acetylneuraminate degradation (amino-sugar metabolism) in Xenopus tropicalis.
